D-glycero-D-manno-heptose 7-phosphate biosynthesis in Microcystis aeruginosa NIES-843

Class: Carbohydrate biosynthesis. Proteins placed by automatic annotation (unreviewed entries).

Sub-pathway: D-glycero-alpha-D-manno-heptose 7-phosphate and D-glycero-beta-D-manno-heptose 7-phosphate from sedoheptulose 7-phosphate
Step 1 of 1: D-sedoheptulose-7-phosphate isomerase (EC 5.3.1.28). Genes: gmhA (MAE_55680, B0JGX4)
  2 D-sedoheptulose 7-phosphate = D-glycero-alpha-D-manno-heptose 7-phosphate + D-glycero-beta-D-manno-heptose 7-phosphate [RHEA:27489]
